Complex: Predicted complex DYNC2H1-DYNC2LI1-EPHA1-ESPNL and others
Organism: Homo sapiens
Complex Portal accession: CPX-17525

Components:
- EPHA1 (Ephrin type-A receptor 1, UniProt P21709)
- LRBA (Lipopolysaccharide-responsive and beige-like anchor protein, UniProt P50851)
- ESPNL (Espin-like protein, UniProt Q6ZVH7)
- USP34 (Ubiquitin carboxyl-terminal hydrolase 34, UniProt Q70CQ2)
- DYNC2H1 (Cytoplasmic dynein 2 heavy chain 1, UniProt Q8NCM8)
- DYNC2LI1 (Cytoplasmic dynein 2 light intermediate chain 1, UniProt Q8TCX1)
- SMG1 (Serine/threonine-protein kinase SMG1, UniProt Q96Q15)
- SMG9 (Nonsense-mediated mRNA decay factor SMG9, UniProt Q9H0W8)
- WDR13 (WD repeat-containing protein 13, UniProt Q9H1Z4)
- RELCH (RAB11-binding protein RELCH, UniProt Q9P260)

hu.MAP: huMAP3_08114.1
Evidence: machine learning method evidence used in automatic assertion (ECO:0008004)